Organism: Verticiella sediminum. Proteins placed by automatic annotation (unreviewed entries).

Sub-pathway: D-alanine from L-alanine
Step 1 of 1: alanine racemase (EC 5.1.1.1). Genes: alr (FOZ76_20825, A0A556ABJ6)
  L-alanine = D-alanine [RHEA:20249]

Pathway: D-alanine biosynthesis (amino-acid biosynthesis) in Verticiella sediminum.
